Pathway: Pantothenate and CoA biosynthesis - Ruegeria conchae
KEGG pathway rcon00770
Organism: Ruegeria conchae (Prokaryotes > Bacteria > Alphaproteobacteria > Ruegeria)
Genes are placed on KEGG's reference pathway by orthology. The organism may not use every step.
Class: Metabolism > Metabolism of cofactors and vitamins

## Coenzyme A biosynthesis, pantothenate => CoA (module M00120, complete in this genome)
Step 1: Pantothenate => D-4'-Phosphopantothenate. ATP + Pantothenate <=> ADP + D-4'-Phosphopantothenate (R03018, EC 2.7.1.33). Catalysed by type III pantothenate kinase: K3740_11895.
Step 2: D-4'-Phosphopantothenate => (R)-4'-Phosphopantothenoyl-L-cysteine. CTP + D-4'-Phosphopantothenate + L-Cysteine <=> CMP + Diphosphate + (R)-4'-Phosphopantothenoyl-L-cysteine (R04231, EC 6.3.2.5). Catalysed by phosphopantothenoylcysteine decarboxylase / phosphopantothenate---cysteine ligase: coaBC (K3740_01710).
Step 3: (R)-4'-Phosphopantothenoyl-L-cysteine => Pantetheine 4'-phosphate. (R)-4'-Phosphopantothenoyl-L-cysteine <=> Pantetheine 4'-phosphate + CO2 (R03269, EC 4.1.1.36). Catalysed by phosphopantothenoylcysteine decarboxylase / phosphopantothenate---cysteine ligase: coaBC.
Step 4: Pantetheine 4'-phosphate <=> Dephospho-CoA. ATP + Pantetheine 4'-phosphate <=> Diphosphate + Dephospho-CoA (R03035, EC 2.7.7.3). Catalysed by pantetheine-phosphate adenylyltransferase: coaD (K3740_07800).
Step 5: Dephospho-CoA => CoA. ATP + Dephospho-CoA <=> ADP + CoA (R00130, EC 2.7.1.24). Catalysed by dephospho-CoA kinase: coaE (K3740_18205).

## Pyrimidine degradation, uracil => beta-alanine, thymine => 3-aminoisobutanoate (module M00046, complete in this genome)
Step 1: Uracil <=> 5,6-Dihydrouracil. 5,6-Dihydrouracil + NAD+ <=> Uracil + NADH + H+ (R00977, EC 1.3.1.1). Catalysed by dihydropyrimidine dehydrogenase (NAD+) subunit PreT: K3740_06900; dihydropyrimidine dehydrogenase (NAD+) subunit PreA: preA (K3740_06905).
Step 2: 5,6-Dihydrouracil => 3-Ureidopropionate. 5,6-Dihydrouracil + H2O <=> 3-Ureidopropionate (R02269, EC 3.5.2.2). Catalysed by dihydropyrimidinase: hydA (K3740_06925).
Step 3: 3-Ureidopropionate => beta-Alanine. 3-Ureidopropionate + H2O <=> beta-Alanine + CO2 + Ammonia (R00905, EC 3.5.1.6). Catalysed by beta-ureidopropionase / N-carbamoyl-L-amino-acid hydrolase: K3740_06920, K3740_16335.
Step 4: New starting compound: Thymine => (R)-5,6-Dihydrothymine. (R)-5,6-Dihydrothymine + NAD+ <=> Thymine + NADH + H+ (R11026, EC 1.3.1.1). Catalysed by dihydropyrimidine dehydrogenase (NAD+) subunit PreT: K3740_06900; dihydropyrimidine dehydrogenase (NAD+) subunit PreA: preA.
Step 5: (R)-5,6-Dihydrothymine => (R)-3-Ureidoisobutyrate. (R)-5,6-Dihydrothymine + H2O <=> (R)-3-Ureidoisobutyrate (R03055, EC 3.5.2.2). Catalysed by dihydropyrimidinase: hydA.
Step 6: (R)-3-Ureidoisobutyrate => (R)-3-Amino-2-methylpropanoate. (R)-3-Ureidoisobutyrate + H2O <=> (R)-3-Amino-2-methylpropanoate + CO2 + Ammonia (R04666, EC 3.5.1.6). Catalysed by beta-ureidopropionase / N-carbamoyl-L-amino-acid hydrolase: K3740_06920, K3740_16335.

## Pantothenate biosynthesis, valine/L-aspartate => pantothenate (module M00119, partly present)
Step 1: L-Valine <=> 3-Methyl-2-oxobutanoic acid. L-Valine + 2-Oxoglutarate <=> 3-Methyl-2-oxobutanoic acid + L-Glutamate (R01214, EC 2.6.1.42). Catalysed by branched-chain amino acid aminotransferase: K3740_01625, K3740_17500.
Step 2: 3-Methyl-2-oxobutanoic acid => 2-Dehydropantoate. 5,10-Methylenetetrahydrofolate + 3-Methyl-2-oxobutanoic acid + H2O <=> Tetrahydrofolate + 2-Dehydropantoate (R01226, EC 2.1.2.11). Catalysed by 3-methyl-2-oxobutanoate hydroxymethyltransferase: panB (K3740_16940).
Step 3: 2-Dehydropantoate <=> (R)-Pantoate. (R)-Pantoate + NADP+ <=> 2-Dehydropantoate + NADPH + H+ (R02472, EC 1.1.1.169). Catalysed by 2-dehydropantoate 2-reductase: K3740_13755.
Step 4: New starting compound: L-Aspartate => beta-Alanine. Reaction R00489. No gene is listed for this step.
Step 5: (R)-Pantoate + beta-Alanine => Pantothenate. ATP + (R)-Pantoate + beta-Alanine <=> AMP + Diphosphate + Pantothenate (R02473, EC 6.3.2.1). Catalysed by pantoate--beta-alanine ligase: panC (K3740_16945).

## Further reactions
  3-Aminopropanal => beta-Alanine. 3-Aminopropanal + NAD+ + H2O <=> beta-Alanine + NADH + H+ (R00904, EC 1.2.1.3). Catalysed by aldehyde dehydrogenase (NAD+): K3740_16430, K3740_16590, K3740_16910.
  Pantetheine 4'-phosphate <=> Dephospho-CoA. Dephospho-CoA + H2O <=> Pantetheine 4'-phosphate + AMP (R03036, EC 3.6.1.9). Catalysed by nucleoside triphosphate diphosphatase: mazG (K3740_09870).
  CoA + Apo-[acyl-carrier protein] => Acyl-carrier protein + Adenosine 3',5'-bisphosphate. CoA + Apo-[acyl-carrier protein] <=> Adenosine 3',5'-bisphosphate + Acyl-carrier protein (R01625, EC 2.7.8.7). Catalysed by holo-[acyl-carrier protein] synthase: acpS (K3740_04060).
  Pyruvate => (S)-2-Acetolactate. (S)-2-Acetolactate + CO2 <=> 2 Pyruvate (R00226, EC 2.2.1.6). Catalysed by acetolactate synthase I/II/III large subunit: K3740_00495, K3740_02955, K3740_04560, K3740_05725, K3740_10250, K3740_19545, K3740_22670; acetolactate synthase I/III small subunit: ilvN (K3740_10255).
  (S)-2-Acetolactate => (R)-2,3-Dihydroxy-3-methylbutanoate. (R)-2,3-Dihydroxy-3-methylbutanoate + NADP+ <=> (S)-2-Acetolactate + NADPH + H+ (R04439, EC 1.1.1.86). Catalysed by ketol-acid reductoisomerase: ilvC (K3740_06535).
  (R)-2,3-Dihydroxy-3-methylbutanoate => 3-Methyl-2-oxobutanoic acid. (R)-2,3-Dihydroxy-3-methylbutanoate <=> 3-Methyl-2-oxobutanoic acid + H2O (R04441, EC 4.2.1.9). Catalysed by dihydroxy-acid dehydratase: ilvD (K3740_18790).
  Pantetheine => Pantetheine 4'-phosphate. ATP + Pantetheine <=> ADP + Pantetheine 4'-phosphate (R02971, EC 2.7.1.33). Catalysed by type III pantothenate kinase: K3740_11895.
  N-((R)-Pantothenoyl)-L-cysteine => (R)-4'-Phosphopantothenoyl-L-cysteine. ATP + N-((R)-Pantothenoyl)-L-cysteine <=> ADP + (R)-4'-Phosphopantothenoyl-L-cysteine (R04391, EC 2.7.1.33). Catalysed by type III pantothenate kinase: K3740_11895.

## Modules complete in this genome
  Valine/isoleucine biosynthesis, pyruvate => valine / 2-oxobutanoate => isoleucine (M00019)
  Pyrimidine degradation, uracil => beta-alanine, thymine => 3-aminoisobutanoate (M00046)
  Coenzyme A biosynthesis, pantothenate => CoA (M00120)
